Molybdopterin biosynthesis in Crinalium epipsammum PCC 9333

Class: Cofactor biosynthesis. Proteins placed by automatic annotation (unreviewed entries).

Member: molybdopterin molybdotransferase (EC 2.10.1.1). Genes: Cri9333_3788 (K9W2M7)
  adenylyl-molybdopterin + molybdate = Mo-molybdopterin + AMP + H(+) [RHEA:35047]
Member: GTP 3',8-cyclase (EC 4.1.99.22). Genes: moaA (Cri9333_2924, K9W048)
  GTP + AH2 + S-adenosyl-L-methionine = (8S)-3',8-cyclo-7,8-dihydroguanosine 5'-triphosphate + 5'-deoxyadenosine + L-methionine + A + H(+) [RHEA:49576]
Member: cyclic pyranopterin monophosphate synthase (EC 4.6.1.17). Genes: moaC (Cri9333_3734, K9W2Y0)
  (8S)-3',8-cyclo-7,8-dihydroguanosine 5'-triphosphate = cyclic pyranopterin phosphate + diphosphate [RHEA:49580]
Other members. Genes: Cri9333_1363 (K9VVX2), Cri9333_1687 (K9VYH1)
